Organism: Parvularcula bermudensis HTCC2503. Proteins placed by automatic annotation (unreviewed entries).

Sub-pathway: adenosylcobalamin from cob(II)yrinate a,c-diamide
Step 2 of 7: corrinoid adenosyltransferase (EC 2.5.1.17). Genes: PB2503_13319 (E0TGU2)
  2 cob(II)yrinate a,c diamide + reduced [electron-transfer flavoprotein] + 2 ATP = 2 adenosylcob(III)yrinate a,c-diamide + 2 triphosphate + oxidized [electron-transfer flavoprotein] + 3 H(+) [RHEA:11528]
  2 cob(II)alamin + reduced [electron-transfer flavoprotein] + 2 ATP = 2 adenosylcob(III)alamin + 2 triphosphate + oxidized [electron-transfer flavoprotein] + 3 H(+) [RHEA:28671]

Pathway: adenosylcobalamin biosynthesis (cofactor biosynthesis) in Parvularcula bermudensis HTCC2503.
